# Peroxisome - Sulfobacillus acidophilus TPY
KEGG pathway say04146
Organism: Sulfobacillus acidophilus TPY (Prokaryotes > Bacteria > Clostridia > Sulfobacillus)
Projected from a reference pathway through KEGG orthologs, so not all of it need apply to this organism.
Class: Cellular Processes > Transport and catabolism

Genes:
  icd (TPY_3586): isocitrate dehydrogenase, nADP-dependent [K00031; EC 1.1.1.42]
  TPY_0212: Serine--pyruvate transaminase [K00830; EC 2.6.1.44, 2.6.1.45, 2.6.1.51]
  TPY_2944: Serine--glyoxylate transaminase [K00830; EC 2.6.1.44, 2.6.1.45, 2.6.1.51]
  hmgL (TPY_2611): pyruvate carboxyltransferase [K01640; EC 4.1.3.4]
  TPY_3031: hydroxymethylglutaryl-CoA lyase [K01640; EC 4.1.3.4]
  TPY_2516: hypothetical protein [K01796; EC 5.1.99.4]
  caiC (TPY_1265): AMP-dependent synthetase and ligase [K01897; EC 6.2.1.3]
  fadD (TPY_1834): AMP-dependent synthetase and ligase [K01897; EC 6.2.1.3]
  fadD (TPY_3609): AMP-dependent synthetase and ligase [K01897; EC 6.2.1.3]
  sodA (TPY_2810): Superoxide dismutase [K04564; EC 1.15.1.1]
